Cysteine Metabolism in Erwinia toletana DAPP PG 735
Subsystem of EMBL GEMs Erwinia toletana DAPP PG 735, a genome-scale metabolic model of Erwinia toletana DAPP PG 735. It holds 13 reactions and 32 genes.
The model file names no subsystems; reactions are grouped by the subsystem or pathway that their identifiers have in BiGG, VMH, KEGG or MetaCyc, so a group may be only a fragment of its pathway.

- Cys-Gly + H2O → L-Cysteine + Glycine in the cytosol. Alanyl aminopeptidase (cys-gly) (EC 3.4.13.18), encoded by WP_017800740.1 or WP_017801056.1 or WP_017802482.1 or WP_017803171.1 or WP_026111992.1.
- L-Cysteine + H2O → Hydrogen sulfide + Ammonium + Pyruvate in the cytosol. Cysteine Desulfhydrase (EC 4.4.1.8), encoded by WP_017800399.1 or WP_017801213.1 or WP_026111558.1.
- O-Acetyl-L-serine + Hydrogen sulfide → Acetate + L-Cysteine + H+ in the cytosol. Cysteine synthase (EC 2.5.1.65), encoded by WP_017800948.1 or WP_017802320.1 or WP_017803277.1 or WP_017803286.1.
- L-Cysteine → L-Alanine + Sulfur in the cytosol. Cysteine desulfurase, encoded by WP_017803171.1.
- D-Cysteine + H2O → Hydrogen sulfide + Ammonium + Pyruvate in the cytosol. D-cysteine desulfhydrase (EC 4.4.1.15), encoded by WP_026111558.1 or WP_026111559.1.
- ATP + GTP + H2O + Sulfate → Adenosine 5'-phosphosulfate + GDP + Phosphate + Diphosphate in the cytosol. Sulfate adenyltransferase (EC 2.7.7.4), encoded by WP_071590551.1 or (WP_017803628.1 and WP_017803629.1).
- Adenosine 5'-phosphosulfate + ATP → ADP + H+ + 3'-Phosphoadenylyl sulfate in the cytosol. Adenylyl-sulfate kinase (EC 2.7.1.25), encoded by WP_017800245.1 or WP_017803630.1.
- 3'-Phosphoadenylyl sulfate + Reduced thioredoxin → 2 H+ + Adenosine 3',5'-bisphosphate + Sulfite + Oxidized thioredoxin in the cytosol. Phosphoadenylyl-sulfate reductase (thioredoxin) (EC 1.8.4.8), encoded by WP_017800639.1 or WP_017803080.1 or WP_017803624.1 or (WP_017800639.1 and WP_017803624.1) or (WP_017803080.1 and WP_017803624.1).
- H2O + Adenosine 3',5'-bisphosphate → AMP + Phosphate in the cytosol. 3',5'-bisphosphate nucleotidase (EC 3.1.3.7), encoded by WP_017801080.1.
- 5 H+ + 3 NADPH + Sulfite → 3 H2O + Hydrogen sulfide + 3 NADP+ in the cytosol. Sulfite reductase  NADPH2 (EC 1.8.1.2), encoded by WP_017800282.1 or (WP_017803622.1 and WP_017803623.1).
- Glutaredoxin (reduced) + 3'-Phosphoadenylyl sulfate → Glutaredoxin (oxidized) + 2 H+ + Adenosine 3',5'-bisphosphate + Sulfite in the cytosol. Phosphoadenylyl-sulfate reductase (glutaredoxin) (EC 1.8.4.8), encoded by WP_017800703.1 or WP_017802182.1 or WP_017802418.1 or WP_017803624.1 or (WP_017801550.1 and WP_017803624.1) or (WP_017801849.1 and WP_017803624.1) or (WP_017802182.1 and WP_017803624.1) or (WP_017802418.1 and WP_017803624.1).
- Acetyl-CoA + L-Serine ⇌ O-Acetyl-L-serine + CoA in the cytosol. Serine O-acetyltransferase (EC 2.3.1.30), encoded by WP_017801547.1.
- O-Acetyl-L-serine + Thiosulfate → Acetate + S-Sulfo-L-cysteine in the cytosol. O-acetyl-L-serine sulfhydrylase (EC 2.5.1.47), encoded by WP_017800067.1 or WP_017803277.1.